Acetyl-CoA biosynthesis in Clostridium oryzae

Class: Metabolic intermediate biosynthesis. Proteins placed by automatic annotation (unreviewed entries).

Sub-pathway: acetyl-CoA from acetate
Step 1 of 2: acetate kinase (EC 2.7.2.1). Genes: ackA (CLORY_20790, A0A1V4IPD8)
  acetate + ATP = acetyl phosphate + ADP [RHEA:11352]
